A KEGG organism pathway
Organism: Bos indicus (zebu cattle) (Eukaryotes > Animals > Mammals > Artiodactyla)
The steps and any description are KEGG's general ones. This genome's genes are matched to them by orthology.

## Genes
- DNTT (109579068): DNA nucleotidylexotransferase isoform X1 [K00977; EC 2.7.7.31]
- POLL (109552987): DNA polymerase lambda isoform X1 [K03512; EC 2.7.7.7, 4.2.99.-]
- POLM (109557548): DNA-directed DNA/RNA polymerase mu isoform X1 [K03513; EC 2.7.7.7]
- FEN1 (109554620): flap endonuclease 1 [K04799; EC 3.1.-.-]
- PRKDC (109568449): LOW QUALITY PROTEIN: DNA-dependent protein kinase catalytic subunit [K06642; EC 2.7.11.1]
- LIG4 (109566954): DNA ligase 4 isoform X1 [K10777; EC 6.5.1.1]
- MRE11 (109569697): double-strand break repair protein MRE11A [K10865]
- XRCC6 (109559865): ATP-dependent DNA helicase 2 subunit 1 [K10884]
- XRCC4 (109561130): DNA-repair protein XRCC4 [K10886]
- DCLRE1C (109567972): DNA cross-link repair 1C protein [K10887; EC 3.1.-.-]
- NHEJ1 (109570843): non-homologous end-joining factor 1 [K10980]

This pathway is Non-homologous end-joining - Bos indicus (zebu cattle).
KEGG pathway biu03450
Class: Genetic Information Processing > Replication and repair

Nonhomologous end joining (NHEJ) eliminates DNA double-strand breaks (DSBs) by direct ligation. NHEJ involves binding of the KU heterodimer to double-stranded DNA ends, recruitment of DNA-PKcs (MRX complex in yeast), processing of ends, and recruitment of the DNA ligase IV (LIG4)-XRCC4 complex, which brings about ligation. A recent study shows that bacteria accomplish NHEJ using just two proteins (Ku and DNA ligase), whereas eukaryotes require many factors. NHEJ repairs DSBs at all stages of the cell cycle, bringing about the ligation of two DNA DSBs without the need for sequence homology, and so is error-prone.
